# Hippo signaling pathway - multiple species - Anopheles maculipalpis
KEGG pathway amap04392
Organism: Anopheles maculipalpis (Eukaryotes > Animals > Insects > Diptera)
Projected from a reference pathway through KEGG orthologs, so not all of it need apply to this organism.
Only part of this genome's gene assignments is listed here.
Class: Environmental Information Processing > Signal transduction

Hippo signaling pathways control diverse aspects of cell proliferation, survival, and morphogenesis in eukaryotes. The core organization of these networks is conserved over a billion years of evolution, with related forms described in animals and fungi. In Drosophila and mammals, Hippo/MST co-operate with Mats/Mob1 and Salvador/WW45 to activate Warts/LATS, which negatively regulates Yorkie/YAP. Yorkie/YAP interact with Scalloped/TEAD to promote gene transcriptions and control organ size through the balance between cell proliferation and apoptosis. In C. elegans, WTS-1 YAP-1 EGL-44 axis is conserved and regulates thermotolerance and healthy lifespan. In S. cerevisiae, the LATS-related Dbf2 or Dbf20 kinase in complex with Mob1 controls mitotic exit and cytokinesis, and the Hippo/MST family of kinases, STE-20, modulates Tec1, the putative yeast TEAD ortholog.

[Interactions and regulation (reference wiring, genes placed by orthology)]
* Key: -> activation, -| inhibition, => induced expression, =| repressed expression, --- binding, -+- dissociation, ..> indirect effect, -/- lost interaction, ... state change.
* ds -> the complex of kibra + Mer (indirect effect)
* ft -> the complex of kibra + Mer (indirect effect)
* dco -> the complex of kibra + Mer (indirect effect)
* kibra -> 126557378 [SAV1] (indirect effect)
* jub -| 126557378 [SAV1]; wts
* wts -| yki (phosphorylation)
* yki --- scalloped
* ds -> the complex of kibra + Mer + ex (indirect effect)
* ft -> the complex of kibra + Mer + ex (indirect effect)
* dco -> the complex of kibra + Mer + ex (indirect effect)
* kibra -> 126557378 [SAV1] (indirect effect)
* wts -| yki
* Pak/Pak3 -> scalloped (indirect effect)

[Genes]
* Pak (126557096): serine/threonine-protein kinase Pak isoform X1 [K04409; EC 2.7.11.1]
* Pak3 (126557699): serine/threonine-protein kinase PAK 1 [K04409; EC 2.7.11.1]
* mats (126559169): MOB kinase activator 1 [K06685]
* wts (126556741): serine/threonine-protein kinase Warts [K08791; EC 2.7.11.1]
* dco (126565082): casein kinase I [K08960; EC 2.7.11.1]
* scalloped (126562303): transcriptional enhancer factor [K09448]
* Rassf (126568484): Ras association domain-containing protein 2/4 [K09851]
* ds (126563715): protocadherin-16/23 [K16507]
* ft (126563709): protocadherin Fat 4 [K16669]
* jub (126557004): LIM domain-containing protein [K16682]
* ex (126563803): protein expanded [K16683]
* Mer (126557497): merlin [K16684]
* kibra (126567232): protein KIBRA [K16685]
* 126557378: scaffold protein salvador [K16686]
* yki (126562016): transcriptional coactivator YAP1 [K16687]
